Nucleotide salvage pathway in Psychrobacter glaciei
Subsystem of Psychrobacter_glaciei_S2_bc02_testmultiplegenomes (TheMEMOLab/SalmonMicrobialGenomeAtlas_SMGA), a genome-scale metabolic model of Psychrobacter glaciei. It holds 4 reactions and 3 genes.

1. Adenine Phosphoribosyltransferase (ADPT), EC 2.4.2.7, 2.4.2.8
   Adenine + 5-Phospho-alpha-D-ribose 1-diphosphate -> AMP + Diphosphate  (cytosol)
   Genes: Psychrobacter_glaciei_S2_bc02__testmultiplegenomes.RAST.CDS.165

2. Guanine Phosphoribosyltransferase (GUAPRT), EC 2.4.2.22, 2.4.2.7, 2.4.2.8
   Guanine + 5-Phospho-alpha-D-ribose 1-diphosphate -> GMP + Diphosphate  (cytosol)
   Genes: Psychrobacter_glaciei_S2_bc02__testmultiplegenomes.RAST.CDS.477

3. Hypoxanthine Phosphoribosyltransferase (Hypoxanthine) (HXPRT), EC 2.4.2.8
   Hypoxanthine + 5-Phospho-alpha-D-ribose 1-diphosphate -> IMP + Diphosphate  (cytosol)
   Genes: Psychrobacter_glaciei_S2_bc02__testmultiplegenomes.RAST.CDS.477

4. uracil phosphoribosyltransferase (UPPRT), EC 2.4.2.9
   5-Phospho-alpha-D-ribose 1-diphosphate + uracil -> Diphosphate + UMP  (cytosol)
   Genes: Psychrobacter_glaciei_S2_bc02__testmultiplegenomes.RAST.CDS.1682

Genes: Psychrobacter_glaciei_S2_bc02__testmultiplegenomes.RAST.CDS.165, Psychrobacter_glaciei_S2_bc02__testmultiplegenomes.RAST.CDS.477, Psychrobacter_glaciei_S2_bc02__testmultiplegenomes.RAST.CDS.1682